Styrene degradation - Micromonospora sp. HM134
KEGG pathway mich00643
Organism: Micromonospora sp. HM134 (Prokaryotes > Bacteria > Actinomycetota > Micromonospora)
Derived from the reference map by orthology, which does not show that the pathway is active here.
Class: Metabolism > Xenobiotics biodegradation and metabolism

Reactions
* Homogentisate => 4-Maleylacetoacetate. Homogentisate + Oxygen <=> 4-Maleylacetoacetate (R02519, EC 1.13.11.5). Catalysed by homogentisate 1,2-dioxygenase: FJK98_30295.
* 4-Fumarylacetoacetate => Fumarate + Acetoacetate. Acetoacetate + Fumarate <=> 4-Fumarylacetoacetate + H2O (R01364, EC 3.7.1.2). Catalysed by fumarylacetoacetase: fahA (FJK98_30285).
* Acrylic acid => Propenoyl-CoA. Acetyl-CoA + Acrylic acid <=> Acetate + Propenoyl-CoA (R05509, EC 2.8.3.12). Catalysed by glutaconate CoA-transferase, subunit A: FJK98_20625; glutaconate CoA-transferase, subunit B: FJK98_20620.
* Acrylamide => Acrylic acid. Acrylic acid + Ammonia <=> Acrylamide + H2O (R05551, EC 3.5.1.4). Catalysed by amidase: FJK98_04930, FJK98_14960.
* 2-Hydroxy-6-oxoocta-2,4,7-trienoate => Acrylic acid + 2-Hydroxy-2,4-pentadienoate. 2-Hydroxy-6-oxoocta-2,4,7-trienoate + H2O <=> 2-Hydroxy-2,4-pentadienoate + Acrylic acid (R05362, EC 3.7.1.9). Catalysed by 2-hydroxymuconate-semialdehyde hydrolase: FJK98_21300.
* Phenylacetaldehyde => Phenylacetic acid. Phenylacetaldehyde + NAD+ + H2O <=> Phenylacetic acid + NADH + H+ (R02536, EC 1.2.1.39). Catalysed by phenylacetaldehyde dehydrogenase: FJK98_03890.
* 2-Phenylacetamide => Phenylacetic acid. 2-Phenylacetamide + H2O <=> Phenylacetic acid + Ammonia (R02540, EC 3.5.1.4). Catalysed by amidase: FJK98_04930, FJK98_14960.
